Galactose metabolism in Saccharobesus litoralis

Class: Carbohydrate metabolism. Proteins placed by automatic annotation (unreviewed entries).

Member: galactokinase (EC 2.7.1.6). Genes: galK (C2869_13725, A0A2S0VTB4)
  alpha-D-galactose + ATP = alpha-D-galactose 1-phosphate + ADP + H(+) [RHEA:13553]
Member: UDP-glucose--hexose-1-phosphate uridylyltransferase (EC 2.7.7.12). Genes: C2869_13720 (A0A2S0VTC3)
  alpha-D-galactose 1-phosphate + UDP-alpha-D-glucose = alpha-D-glucose 1-phosphate + UDP-alpha-D-galactose [RHEA:13989]
Member: UDP-glucose 4-epimerase (EC 5.1.3.2). Genes: galE (C2869_17860, A0A2S0VVE4)
  UDP-alpha-D-glucose = UDP-alpha-D-galactose [RHEA:22168]
